AMP biosynthesis via salvage pathway in Acetivibrio saccincola

Class: Purine metabolism. Proteins placed by automatic annotation (unreviewed entries).

Sub-pathway: AMP from ADP
Step 1 of 1: adenylate kinase (EC 2.7.4.3). Genes: adk (HVS_15290, A0A2K9ELI9)
  AMP + ATP = 2 ADP [RHEA:12973]
